Valine, leucine and isoleucine degradation - Klebsiella planticola
KEGG pathway rpln00280
Organism: Klebsiella planticola (Prokaryotes > Bacteria > Enterobacteria > Klebsiella)
Projected from a reference pathway through KEGG orthologs, so not all of it need apply to this organism.
Class: Metabolism > Amino acid metabolism

[Reactions]
L-Leucine <=> 4-Methyl-2-oxopentanoate. L-Leucine + 2-Oxoglutarate <=> 4-Methyl-2-oxopentanoate + L-Glutamate (R01090, EC 2.6.1.42). Catalysed by branched-chain amino acid aminotransferase: B1209_26180.
Enzyme N6-(dihydrolipoyl)lysine => Enzyme N6-(lipoyl)lysine. Enzyme N6-(dihydrolipoyl)lysine + NAD+ <=> Enzyme N6-(lipoyl)lysine + NADH + H+ (R07618, EC 1.8.1.4). Catalysed by dihydrolipoyl dehydrogenase: B1209_22575.
2-Methylbut-2-enoyl-CoA => (2S,3S)-3-Hydroxy-2-methylbutanoyl-CoA. (2S,3S)-3-Hydroxy-2-methylbutanoyl-CoA <=> 2-Methylbut-2-enoyl-CoA + H2O (R04204, EC 4.2.1.17). Catalysed by enoyl-CoA hydratase: B1209_14645; 3-hydroxyacyl-CoA dehydrogenase / enoyl-CoA hydratase / 3-hydroxybutyryl-CoA epimerase: B1209_07010; 3-hydroxyacyl-CoA dehydrogenase / enoyl-CoA hydratase / 3-hydroxybutyryl-CoA epimerase / enoyl-CoA isomerase: B1209_25845.
(2S,3S)-3-Hydroxy-2-methylbutanoyl-CoA <=> 2-Methylacetoacetyl-CoA. (2S,3S)-3-Hydroxy-2-methylbutanoyl-CoA + NAD+ <=> 2-Methylacetoacetyl-CoA + NADH + H+ (R04203, EC 1.1.1.35). Catalysed by 3-hydroxyacyl-CoA dehydrogenase / enoyl-CoA hydratase / 3-hydroxybutyryl-CoA epimerase: B1209_07010; 3-hydroxyacyl-CoA dehydrogenase / enoyl-CoA hydratase / 3-hydroxybutyryl-CoA epimerase / enoyl-CoA isomerase: B1209_25845.
2-Methylacetoacetyl-CoA => Propanoyl-CoA + Acetyl-CoA. Propanoyl-CoA + Acetyl-CoA <=> CoA + 2-Methylacetoacetyl-CoA (R00927, EC 2.3.1.16). Catalysed by acetyl-CoA acyltransferase: B1209_07005, B1209_25850.
Acetyl-CoA <=> Acetoacetyl-CoA. 2 Acetyl-CoA <=> CoA + Acetoacetyl-CoA (R00238, EC 2.3.1.16, 2.3.1.9). Catalysed by acetyl-CoA C-acetyltransferase: B1209_04565, B1209_11280; acetyl-CoA acyltransferase: B1209_07005, B1209_25850.
2-Methylprop-2-enoyl-CoA => (S)-3-Hydroxyisobutyryl-CoA. 2-Methylprop-2-enoyl-CoA + H2O <=> (S)-3-Hydroxyisobutyryl-CoA (R04224, EC 4.2.1.17). Catalysed by enoyl-CoA hydratase: B1209_14645; 3-hydroxyacyl-CoA dehydrogenase / enoyl-CoA hydratase / 3-hydroxybutyryl-CoA epimerase: B1209_07010; 3-hydroxyacyl-CoA dehydrogenase / enoyl-CoA hydratase / 3-hydroxybutyryl-CoA epimerase / enoyl-CoA isomerase: B1209_25845.
(S)-3-Hydroxyisobutyrate <=> (S)-Methylmalonate semialdehyde. (S)-3-Hydroxyisobutyrate + NAD+ <=> (S)-Methylmalonate semialdehyde + NADH + H+ (R05066, EC 1.1.1.31). Catalysed by 3-hydroxyisobutyrate dehydrogenase: B1209_13430.
3-Methylcrotonyl-CoA <=> 3-Hydroxyisovaleryl-CoA. 3-Hydroxyisovaleryl-CoA <=> 3-Methylcrotonyl-CoA + H2O (R04137, EC 4.2.1.17). Catalysed by enoyl-CoA hydratase: B1209_14645; 3-hydroxyacyl-CoA dehydrogenase / enoyl-CoA hydratase / 3-hydroxybutyryl-CoA epimerase: B1209_07010; 3-hydroxyacyl-CoA dehydrogenase / enoyl-CoA hydratase / 3-hydroxybutyryl-CoA epimerase / enoyl-CoA isomerase: B1209_25845.
Acetoacetate <=> Acetoacetyl-CoA. Succinyl-CoA + Acetoacetate <=> Succinate + Acetoacetyl-CoA (R00410, EC 2.8.3.5). Catalysed by 3-oxoacid CoA-transferase subunit A: B1209_11290; 3-oxoacid CoA-transferase subunit B: B1209_11285.
L-Valine <=> 3-Methyl-2-oxobutanoic acid. L-Valine + 2-Oxoglutarate <=> 3-Methyl-2-oxobutanoic acid + L-Glutamate (R01214, EC 2.6.1.42). Catalysed by branched-chain amino acid aminotransferase: B1209_26180.
L-Isoleucine <=> (S)-3-Methyl-2-oxopentanoic acid. L-Isoleucine + 2-Oxoglutarate <=> (S)-3-Methyl-2-oxopentanoic acid + L-Glutamate (R02199, EC 2.6.1.42). Catalysed by branched-chain amino acid aminotransferase: B1209_26180.
